# Inositol phosphate metabolism - Cyanobacterium endosymbiont of Rhopalodia gibberula
KEGG pathway cer00562
Organism: Cyanobacterium endosymbiont of Rhopalodia gibberula (Prokaryotes > Bacteria > Cyanobacteriota > unclassified Cyanobacteria)
The steps and any description are KEGG's general ones. This genome's genes are matched to them by orthology.
Class: Metabolism > Carbohydrate metabolism

[Reactions]
  1D-myo-Inositol 3-phosphate => myo-Inositol. 1D-myo-Inositol 3-phosphate + H2O <=> myo-Inositol + Orthophosphate (R01187, EC 3.1.3.25). Catalysed by myo-inositol-1(or 4)-monophosphatase: RGRSB_1742, RGRSB_0225.
  Inositol 1-phosphate => myo-Inositol. Inositol 1-phosphate + H2O <=> myo-Inositol + Orthophosphate (R01185, EC 3.1.3.25). Catalysed by myo-inositol-1(or 4)-monophosphatase: RGRSB_1742, RGRSB_0225.
  Glycerone phosphate => D-Glyceraldehyde 3-phosphate. D-Glyceraldehyde 3-phosphate <=> Glycerone phosphate (R01015, EC 5.3.1.1). Catalysed by triosephosphate isomerase (TIM): tpiA (RGRSB_1486).
  myo-Inositol 4-phosphate => myo-Inositol. myo-Inositol 4-phosphate + H2O <=> myo-Inositol + Orthophosphate (R01186, EC 3.1.3.25). Catalysed by myo-inositol-1(or 4)-monophosphatase: RGRSB_1742, RGRSB_0225.
